Chromatin organisation > nucleosome remodeling > SWI/SNF chromatin remodeling complexes > BAF-type modules > component BRD
Lupinus albus, MapMan bin assignment (PLAZA 5.0)

Identifier: 12.4.1.2.2
Parent bin: Chromatin organisation > nucleosome remodeling > SWI/SNF chromatin remodeling complexes > BAF-type modules

Genes assigned to this bin (3):
- Lalb_Chr23g0265711
- Lalb_Chr17g0348511
- Lalb_Chr08g0246471
